RNA processing > pre-mRNA splicing > U2-type-intron-specific major spliceosome > U2 small nuclear ribonucleoprotein particle (snRNP) > pre-mRNA splicing factor (PHF5)
Citrus clementina, MapMan bin assignment (PLAZA 5.0)

Identifier: 16.2.1.2.5
Parent bin: RNA processing > pre-mRNA splicing > U2-type-intron-specific major spliceosome > U2 small nuclear ribonucleoprotein particle (snRNP)

Genes assigned to this bin (1):
- LOC18034967 (PHD finger-like domain-containing protein 5B)
